Organism: Actinacidiphila alni. Proteins placed by automatic annotation (unreviewed entries).

Sub-pathway: D-fructose 6-phosphate from N-acetylneuraminate
Step 5 of 5: glucosamine-6-phosphate deaminase (EC 3.5.99.6). Genes: nagB (SAMN05216251_112170, A0A1I2I7A2)
  alpha-D-glucosamine 6-phosphate + H2O = beta-D-fructose 6-phosphate + NH4(+) [RHEA:12172]

Pathway: N-acetylneuraminate degradation (amino-sugar metabolism) in Actinacidiphila alni.
